Organism: Manihot esculenta
Source: MapMan bin assignment (MapMan store resource 540)

Genes assigned to this bin (2):
- LOC110606596 (glucose-6-phosphate isomerase 1, chloroplastic)
- LOC110608533 (glucose-6-phosphate isomerase 1, chloroplastic)

MapMan bin: Carbohydrate metabolism > starch metabolism > biosynthesis > plastidial phosphoglucose isomerase
Identifier: 3.2.2.1
Parent bin: Carbohydrate metabolism > starch metabolism > biosynthesis
